Ligases: forming carbon-carbon bonds (EC 6.4) in the metabolic network seed_Seed227377_1 of Coxiella burnetii (strain RSA 493 / Nine Mile phase I)

- Acetyl-CoA:carbon-dioxide ligase (ADP-forming) (rxn06673): acetyl-CoA + Carboxybiotin-carboxyl-carrier protein <=> malonyl-CoA + Holo-[carboxylase] [cytoplasm]. Genes: peg.1437 and peg.852. EC 6.4.1.2
- 3-Methylcrotonoyl-CoA:carbon-dioxide ligase (ADP-forming) (rxn02889): hydrogencarbonate + 3-methylbut-2-enoyl-CoA + ATP <=> ADP + 3-methyl-(2E)-glutaconyl-CoA + H(+) + phosphate [cytoplasm]. Genes: peg.927 and peg.929. EC 6.4.1.4
